L-serine biosynthesis in Pseudonocardia sediminis

Class: Amino-acid biosynthesis. Proteins placed by automatic annotation (unreviewed entries).

Sub-pathway: L-serine from 3-phospho-D-glycerate
Step 1 of 3: phosphoglycerate dehydrogenase (EC 1.1.1.95); 2-oxoglutarate reductase (EC 1.1.1.399). Genes: EV383_1053 (A0A4Q7UR90), EV383_4890 (A0A4Q7V0X7)
  (2R)-3-phosphoglycerate + NAD(+) = 3-phosphooxypyruvate + NADH + H(+) [RHEA:12641]
  (R)-2-hydroxyglutarate + NAD(+) = 2-oxoglutarate + NADH + H(+) [RHEA:49612]
Step 2 of 3: phosphoserine transaminase (EC 2.6.1.52). Genes: serC (EV383_0585, A0A4Q7UPT1)
  O-phospho-L-serine + 2-oxoglutarate = 3-phosphooxypyruvate + L-glutamate [RHEA:14329]
  4-(phosphooxy)-L-threonine + 2-oxoglutarate = (R)-3-hydroxy-2-oxo-4-phosphooxybutanoate + L-glutamate [RHEA:16573]
Step 3 of 3: phosphoserine phosphatase (EC 3.1.3.3). Genes: EV383_1146 (A0A4Q7UTV2)
  O-phospho-D-serine + H2O = D-serine + phosphate [RHEA:24873]
  O-phospho-L-serine + H2O = L-serine + phosphate [RHEA:21208]
